L-tryptophan biosynthesis

Organism: Aquilegia coerulea
Source: AcoeruleaCyc enzyme list, placed on PMN pathways by enzyme name (computationally predicted pathway/genome database)

Identifier: TRPSYN-PWY
Pathway class: L-tryptophan Biosynthesis
Linked pathways: L-serine -> L-serine biosynthesis I; L-glutamine -> L-glutamine biosynthesis I; 5-phospho-α-D-ribose 1-diphosphate -> PRPP biosynthesis
Evidence in the reference record: experimental

Summary (from the reference record of this pathway):
Tryptophan is an essential amino acid. It is synthesized by plants and microbes. The tryptophan biosynthesis pathway in plants is essentially the same as it occurs in microbes[PMID 7640526]. The primary role of the pathway in microbes is to supply tryptophan for protein biosynthesis. In contrast, plants also use the pathway to provide precursors for the synthesis of plant hormone auxin and plant secondary metabolites including glucosinolates and alkaloids. Like its counterpart in microbes, the plant enzyme, anthranilate synthase, catalyzing the first step of the pathway is feed-back regulated by the end product tryptophan[PMID 7972519]. Interestingly, naturally occurring feedback-insensitive anthranilate synthase has been reported in a few plants[PMID 9625706, 16989878]. Expression of the Arabidopsis anthranilate synthase genes is induced by wounding and pathogen infection[PMID 8400875]. The pathway occurs in the chloroplast[PMID 7890741].

Reaction steps:
1. chorismate + L-glutamine => H+ + anthranilate + L-glutamate + pyruvate (EC 4.1.3.27; ANTHRANSYN-RXN)
   enzyme: anthranilate synthase, encoded by Aqcoe5G405200, Aqcoe5G306800, Aqcoe2G053500, Aqcoe3G419700, Aqcoe3G229300, Aqcoe3G226100, Aqcoe1G427300, Aqcoe1G176600
2. anthranilate + 5-phospho-α-D-ribose 1-diphosphate => N-(5-phosphoribosyl)-anthranilate + diphosphate (EC 2.4.2.18; PRTRANS-RXN)
   enzyme: anthranilate phosphoribosyl transferase, encoded by Aqcoe5G405200, Aqcoe3G202900, Aqcoe3G126700, Aqcoe1G349200
3. N-(5-phosphoribosyl)-anthranilate => 1-(2-carboxyphenylamino)-1-deoxy-D-ribulose 5-phosphate (EC 5.3.1.24; PRAISOM-RXN)
   enzyme: phosphoribosylanthranilate isomerase, encoded by Aqcoe5G381900, Aqcoe1G418000
4. H+ + 1-(2-carboxyphenylamino)-1-deoxy-D-ribulose 5-phosphate => (1S,2R)-1-C-(indol-3-yl)glycerol 3-phosphate + CO2 + H2O (EC 4.1.1.48; IGPSYN-RXN)
   enzyme: indole-3-glycerol phosphate synthase, encoded by Aqcoe0016s0010, Aqcoe4G305300, Aqcoe0009s0011, Aqcoe0009s0023, Aqcoe3G138200
5. (1S,2R)-1-C-(indol-3-yl)glycerol 3-phosphate => indole + D-glyceraldehyde 3-phosphate (EC 4.1.2.8; RXN0-2381)
   enzyme: indoleglycerol phosphate aldolase, encoded by Aqcoe1G347300, Aqcoe2G357500, Aqcoe2G357400, Aqcoe5G043600, Aqcoe2G357000, Aqcoe2G357600, Aqcoe3G052700
6. L-serine + indole => L-tryptophan + H2O (EC 4.2.1.122; RXN0-2382)
   enzyme: tryptophan synthase, encoded by Aqcoe1G347300, Aqcoe2G357500, Aqcoe2G357400, Aqcoe5G043600, Aqcoe2G357000, Aqcoe2G357600, Aqcoe3G052700

Genes (25): Aqcoe5G405200, Aqcoe5G306800, Aqcoe2G053500, Aqcoe3G419700, Aqcoe3G229300, Aqcoe3G226100, Aqcoe1G427300, Aqcoe1G176600, Aqcoe3G202900, Aqcoe3G126700, Aqcoe1G349200, Aqcoe5G381900, Aqcoe1G418000, Aqcoe0016s0010, Aqcoe4G305300, Aqcoe0009s0011, Aqcoe0009s0023, Aqcoe3G138200, Aqcoe1G347300, Aqcoe2G357500, Aqcoe2G357400, Aqcoe5G043600, Aqcoe2G357000, Aqcoe2G357600, Aqcoe3G052700
